Prephenate biosynthesis in Saccharopolyspora dendranthemae

Class: Metabolic intermediate biosynthesis. Proteins placed by automatic annotation (unreviewed entries).

Other members. Genes: FHU35_13556 (A0A561U649)
